Pyruvate fermentation to lactate in Klebsiella michiganensis KCTC 1686

Class: Fermentation. Proteins placed by automatic annotation (unreviewed entries).

Sub-pathway: (S)-lactate from pyruvate
Step 1 of 1: L-lactate dehydrogenase (EC 1.1.1.27). Genes: ldh (KOX_21270, A0A0H3HC17)
  (S)-lactate + NAD(+) = pyruvate + NADH + H(+) [RHEA:23444]
